Glycine and Serine Metabolism in Halomonas huangheensis BJGMM B45
Subsystem of EMBL GEMs Halomonas huangheensis BJGMM B45, a genome-scale metabolic model of Halomonas huangheensis BJGMM B45. It holds 8 reactions and 13 genes.
The model file names no subsystems; reactions are grouped by the subsystem or pathway that their identifiers have in BiGG, VMH, KEGG or MetaCyc, so a group may be only a fragment of its pathway.

reaction | equation | compartment | EC | gene rule | PMID
AGTi: Alanine glyoxylate aminotransferase  irreversible | L-Alanine + Glyoxylate <=> Glycine + Pyruvate | cytosol | 2.6.1.44 | WP_021818820.1 | -
GHMT2r: Glycine hydroxymethyltransferase, reversible | L-Serine + 5,6,7,8-Tetrahydrofolate <=> Glycine + H2O + 5,10-Methylenetetrahydrofolate | cytosol | 2.1.2.1 | WP_031208509.1 | -
GLYAT: Glycine C-acetyltransferase | Acetyl-CoA + Glycine <=> L-2-Amino-3-oxobutanoate + Coenzyme A | cytosol | 2.3.1.37 | WP_031206877.1 | -
PGCD: Phosphoglycerate dehydrogenase | 3-Phospho-D-glycerate + Nicotinamide adenine dinucleotide => 3-Phosphohydroxypyruvate + H+ + Nicotinamide adenine dinucleotide - reduced | cytosol | 1.1.1.95 | WP_021816996.1 or WP_021817462.1 or WP_021818129.1 | -
PSERT: Phosphoserine transaminase | 3-Phosphohydroxypyruvate + L-Glutamate => 2-Oxoglutarate + O-Phospho-L-serine | cytosol | 2.6.1.52 | WP_021817296.1 | -
PSP_L: Phosphoserine phosphatase (L-serine) | H2O + O-Phospho-L-serine => Phosphate + L-Serine | cytosol | 3.1.3.3 | WP_021819684.1 or WP_021820221.1 or WP_031208539.1 | -
SERD_L: L-serine deaminase | L-Serine => Ammonium + Pyruvate | cytosol | 4.3.1.19 | WP_021818416.1 or WP_021818713.1 | -
THRD: L-threonine dehydrogenase | Nicotinamide adenine dinucleotide + L-Threonine => L-2-Amino-3-oxobutanoate + H+ + Nicotinamide adenine dinucleotide - reduced | cytosol | 1.1.1.103 | WP_021819004.1 | -